# Bacterial secretion system - Pseudonocardia petroleophila
KEGG pathway ppel03070
Organism: Pseudonocardia petroleophila (Prokaryotes > Bacteria > Actinomycetota > Pseudonocardia)
Genes are placed on KEGG's reference pathway by orthology. The organism may not use every step.
Class: Environmental Information Processing > Membrane transport

Genes
* secD (H6H00_22405): protein translocase subunit SecD [K03072]
* secF (H6H00_22410): protein translocase subunit SecF [K03074]
* secE (H6H00_11970): preprotein translocase subunit SecE [K03073]
* secG (H6H00_22855): preprotein translocase subunit SecG [K03075]
* secY (H6H00_12250): preprotein translocase subunit SecY [K03076]
* yajC (H6H00_22400): preprotein translocase subunit YajC [K03210]
* yidC (H6H00_08680): membrane protein insertase YidC [K03217]
* yidC (H6H00_16805): membrane protein insertase YidC [K03217]
* secA (H6H00_13390): preprotein translocase subunit SecA [K03070; EC 7.4.2.8]
* ftsY (H6H00_31240): signal recognition particle-docking protein FtsY [K03110]
* ffh (H6H00_31185): signal recognition particle protein [K03106; EC 3.6.5.4]
* tatA (H6H00_01850): Sec-independent protein translocase subunit TatA [K03116]
* tatB (H6H00_03495): Sec-independent protein translocase subunit TatB [K03117]
* tatC (H6H00_23730): twin-arginine translocase subunit TatC [K03118]
* H6H00_04825: type IV secretory system conjugative DNA transfer family protein [K03205; EC 7.4.2.8]
* H6H00_07235: type IV secretory system conjugative DNA transfer family protein [K03205; EC 7.4.2.8]
* H6H00_15450: TraM recognition domain-containing protein [K03205; EC 7.4.2.8]
